One subsystem of EMBL GEMs Sulfitobacter noctilucae NB 68, a genome-scale metabolic model of Sulfitobacter noctilucae NB 68: 13 reactions and 15 genes.
The model file names no subsystems; reactions are grouped by the subsystem or pathway that their identifiers have in BiGG, VMH, KEGG or MetaCyc, so a group may be only a fragment of its pathway.

1. Aspartate kinase, EC 2.7.2.4
   L-Aspartate + ATP <=> 4-Phospho-L-aspartate + ADP  (cytosol)
   Genes: WP_025052278.1

2. Aspartate-semialdehyde dehydrogenase, EC 1.2.1.11
   L-Aspartate 4-semialdehyde + NADP+ + Phosphate <=> 4-Phospho-L-aspartate + H+ + NADPH  (cytosol)
   Genes: WP_025050210.1

3. L-allo-threonine dehydrogenase, EC 1.1.1.381
   L-Allo-threonine + NADP+ <=> L-2-Amino-3-oxobutanoate + H+ + NADPH  (cytosol)

4. Homoserine dehydrogenase (NADPH), EC 1.1.1.3
   L-Homoserine + NADP+ <=> L-Aspartate 4-semialdehyde + H+ + NADPH  (cytosol)
   Genes: WP_025053464.1

5. Dihydrodipicolinate synthase
   L-Aspartate 4-semialdehyde + Pyruvate => 2,3-Dihydrodipicolinate + H+ + 2 H2O  (cytosol)
   Genes: WP_025051506.1

6. Dihydrodipicolinate reductase (NADPH), EC 1.3.1.26
   2,3-Dihydrodipicolinate + H+ + NADPH => NADP+ + 2,3,4,5-Tetrahydrodipicolinate  (cytosol)
   Genes: WP_025050133.1

7. Tetrahydrodipicolinate succinylase, EC 2.3.1.117
   H2O + Succinyl-CoA + 2,3,4,5-Tetrahydrodipicolinate => CoA + N-Succinyl-2-L-amino-6-oxoheptanedioate  (cytosol)
   Genes: WP_025051948.1

8. Succinyldiaminopimelate transaminase, EC 2.6.1.17
   2-Oxoglutarate + N-Succinyl-LL-2,6-diaminoheptanedioate <=> L-Glutamate + N-Succinyl-2-L-amino-6-oxoheptanedioate  (cytosol)
   Genes: WP_025050823.1 or WP_037970183.1

9. Succinyl-diaminopimelate desuccinylase, EC 3.5.1.18
   H2O + N-Succinyl-LL-2,6-diaminoheptanedioate => LL-2,6-Diaminoheptanedioate + Succinate  (cytosol)
   Genes: WP_025051953.1 or WP_025052466.1

10. Diaminopimelate epimerase, EC 5.1.1.7
   LL-2,6-Diaminoheptanedioate <=> Meso-2,6-Diaminoheptanedioate  (cytosol)
   Genes: WP_025051647.1

11. Diaminopimelate decarboxylase, EC 4.1.1.20
   Meso-2,6-Diaminoheptanedioate + H+ => CO2 + L-Lysine  (cytosol)
   Genes: WP_025051047.1 or WP_025052104.1

12. Lysine decarboxylase, EC 4.1.1.18
   H+ + L-Lysine => 1,5-Diaminopentane + CO2  (cytosol)
   Genes: WP_025051262.1

13. Threonine synthase, EC 4.2.3.1
   H2O + O-Phospho-L-homoserine => Phosphate + L-Threonine  (cytosol)
   Genes: WP_025052256.1

Subsystem: Threonine and Lysine Metabolism